superpathway of cytosolic glycolysis (plants), pyruvate dehydrogenase and TCA cycle

Organism: Nelumbo nucifera
Source: SacredlotusCyc enzyme list, placed on PMN pathways by enzyme name (computationally predicted pathway/genome database)

Identifier: PWY-5464
Pathway class: Generation of Precursor Metabolites and Energy
Sub-pathways: TCA cycle II (plants and fungi); glycolysis IV (plant cytosol); pyruvate decarboxylation to acetyl CoA
Linked pathways: β-D-fructofuranose 6-phosphate -> sucrose degradation III (sucrose invertase)
Expected taxonomic range: Viridiplantae
Evidence in the reference record: author statement, experimental
References: PMID 16798850

Summary (from the reference record of this pathway):
The glycolysis pathway represented here is also known as the 'Embden-Meyerhof-Parnas pathway'. First identified in yeast cells and mammalian tissue, it is now also seen as the 'central' metabolic pathway in plants, and can be found, if at least in part, in all organisms. Glycolysis has evolved as a catabolic anaerobic pathway that fulfills two essential functions: i) it oxidizes hexoses to generate ATP, reductants and pyruvate, and ii) it is an amphibolic pathway (pathway that involves both catabolism and anabolism) because it can reversibly produce hexoses from various low-molecular weight molecules. The ultimate purpose of the pathway is to convert carbon in its reduced form in storage carbohydrates (e.g. glycogen, starch and simpler carbohydrates such as sucrose, D-glucose and D-galactose). In plants, glycolysis is the predominant pathway fueling respiration (see TCA cycle) because, unlike animal mitochondria, plant mitochondria rarely respire fatty acids. In plants, this pathway occurs in two different subcellular locations: the cytosol and plastids, which are the sites of sucrose degradation III and starch degradation II, respectively. Whereas the plastidic glycolysis pathway (see glycolysis I) is identical to the conventional microbial glycolysis, the cytosolic pathway (i.e. this pathway) is slightly modified. These pathways can interact with one another though the action of highly selective transporters present in the inner plastid envelope. In chloroplasts in the dark, as well as in plastids of non-photosynthetic tissues, the primary function of glycolysis I is the degradation of starch to generate carbon skeletons, reductants and ATP for anabolic pathways such as that of fatty acid biosynthesis initiation I via acetyl-CoA biosynthesis (from pyruvate). In the cytosol, the same products are generated from the degradation of sucrose. The pathway starts with β-D-glucose-6-phosphate, which is made available from a variety of sources (in the plant plastids, it results from starch degradation II). The first committed step of glycolysis is the reversible conversion of β-D-glucose-6-phosphate into D-fructose-6-phosphate by an hexose phosphate isomerase, which changes the pyranose configuration of glucose into the furanose configuration of fructose. The second step is catalyzed by a phosphofructokinase in the presence of ATP; this step is irreversible (in the cytosol of plants, see sucrose degradation III, an alternative enzyme uses diphosphate instead of ATP). The third step is catalyzed by an aldolase which cleaves fructose-1,6-bisphosphate into interconvertable (they are keto-enol tautomers) two three-carbon fragments: D-glyceraldehyde-3-phosphate and dihydroxyacetone phosphate. The interconversion of these tautomers is facilitated by a triose phosphate isomerase. The following reaction, which adds one phosphate residue to D-glyceraldehyde-3-phosphate to form 1,3-bisphospho-D-glycerate, is freely reversible and requires NAD+ and phosphate. The next step releases one molecule of ATP during the conversion of 1,3-bisphospho-D-glycerate into 3-phospho-D-glycerate by a Mg2+-dependent glyceraldehyde-3-phosphate kinase. The next step requires little energy change and leads to the reversible transfer of a phosphate group from the 3- to the 2-hydroxyl group of glycerate, leading to the formation of 2-phospho-D-glycerate. The removal of a molecule of water by an enolase in the presence of Mg2+ converts 2-phospho-D-glycerate into phosphoenolpyruvate. The final step of glycolysis involves the ketolization of phosphoenolpyruvate to pyruvate by a pyruvate kinase, leading to the release of a molecule of ATP. In the cytosol, there are two alternative reactions to the plastidic pathway: EC 2.7.1.90 and EC 1.2.1.9. The former represents an alternative to EC 2.7.1.11; this reaction utilizes diphosphate rather than ATP to convert D-fructose-6-phosphate to fructose-1,6-bisphosphate. The plant cytosol lacks soluble inorganic alkaline pyrophosphatases (PPiases) and, consequently, contains higher concentrations of diphosphate (up to 0.3 mM ). It has been proposed that the utilization of pyrophosphate rather than that of ATP in glycolysis is favored under nutritional Pi deprivation or oxygen deficiency [PMID 15012287]. The latter reaction, EC 1.2.1.9, provides a bypass between D-glyceraldehyde-3-phosphate and 3-phospho-D-glycerate, which allows for their conversion without phosphorylation by a non-phosphorylating glyceraldehyde 3-P dehydrogenase [PMID 15012287, 16927206]. This reaction produces NADPH but not ATP. The overall process, which requires the initial investment of one molecule of ATP to produce fructose-1,6-bisphosphate, yields four molecules of ATP and two molecules of NADH for every molecule of hexose fed to the system. The fate of the final product of glycolysis, pyruvate, depends on the state of the oxygen supply and can be consumed, for example, by the TCA cycle via the formation acetyl-CoA in aerobic conditions, or degraded to ethanol or lactate under anaerobic conditions (see sucrose degradation to ethanol and lactate (anaerobic)).

Reaction steps:
[glycolysis IV (plant cytosol)]
1. ATP + β-D-fructofuranose 6-phosphate => H+ + ADP + β-D-fructofuranose 1,6-bisphosphate (EC 2.7.1.11; 6PFRUCTPHOS-RXN)
   enzyme: 6-phosphofructokinase, encoded by LOC104598147, LOC104610484, LOC104588249, LOC104597444, LOC104603904, LOC104604460, LOC104604128, LOC104595654, LOC104589818, LOC104608607, LOC104608761
2. β-D-fructofuranose 6-phosphate + diphosphate => H+ + phosphate + β-D-fructofuranose 1,6-bisphosphate (EC 2.7.1.90; 2.7.1.90-RXN)
   enzyme: diphosphate:fructose-6-phosphate 1-phosphotransferase, encoded by LOC104610420, LOC104594094, LOC104588051, LOC104603836, LOC104606877
3. β-D-fructofuranose 1,6-bisphosphate <=> glycerone phosphate + D-glyceraldehyde 3-phosphate (EC 4.1.2.13; F16ALDOLASE-RXN)
   enzyme: fructose-bisphosphate aldolase, encoded by LOC104609996, LOC104592611, LOC104612484, LOC104587765, LOC104613328, LOC104602041, LOC104594310, LOC104589811, LOC104607517
   follows step 1
4. glycerone phosphate <=> D-glyceraldehyde 3-phosphate (EC 5.3.1.1; TRIOSEPISOMERIZATION-RXN)
   enzyme: triose-phosphate isomerase, encoded by LOC104602457, LOC104605197, LOC104605564, LOC104597191
5. D-glyceraldehyde 3-phosphate + phosphate + NAD+ <=> H+ + 3-phospho-D-glyceroyl phosphate + NADH (EC 1.2.1.12; GAPOXNPHOSPHN-RXN)
   enzyme: glyceraldehyde-3-phosphate dehydrogenase, encoded by LOC104592682, LOC104586725, LOC104611012, LOC104606825, LOC104591636, LOC104591639, LOC104591924
   follows step 3
6. 3-phospho-D-glyceroyl phosphate + ADP <=> 3-phospho-D-glycerate + ATP (EC 2.7.2.3; PHOSGLYPHOS-RXN)
   enzyme: phosphoglycerate kinase, encoded by LOC104610834, LOC104595091, LOC104606042
7. D-glyceraldehyde 3-phosphate + NADP+ + H2O => 2 H+ + 3-phospho-D-glycerate + NADPH (EC 1.2.1.9; 1.2.1.9-RXN)
   enzyme: NADP-dependent glyceraldehyde-3-phosphate dehydrogenase, encoded by LOC104610711, LOC104603324, LOC104610767
   follows step 4
8. 3-phospho-D-glycerate <=> 2-phospho-D-glycerate (EC 5.4.2.12; 3PGAREARR-RXN)
   enzyme: 2,3-bisphosphoglycerate-independent phosphoglycerate mutase, encoded by LOC104612943, LOC104597802
   follows step 6
9. 2-phospho-D-glycerate <=> phosphoenolpyruvate + H2O (EC 4.2.1.11; 2PGADEHYDRAT-RXN)
   enzyme: enolase, encoded by LOC104611838, LOC104587589, LOC104600649, LOC104612508, LOC104601180, LOC104597028, LOC104597800
10. H+ + phosphoenolpyruvate + ADP => pyruvate + ATP (EC 2.7.1.40; PEPDEPHOS-RXN)
   enzyme: pyruvate kinase, encoded by LOC104610148, LOC104610149, LOC104610400, LOC104611174, LOC104611302, LOC104600275, LOC104587381, LOC104612526, LOC104601048, LOC104613264, LOC104603994, LOC104604215, LOC104606028, LOC104591283, LOC104591309, LOC104597708
[pyruvate decarboxylation to acetyl CoA]
11. coenzyme A + a [pyruvate dehydrogenase E2 protein] N6-S-acetyldihydrolipoyl-L-lysine => acetyl-CoA + a [pyruvate dehydrogenase E2 protein] N6-dihydrolipoyl-L-lysine (EC 2.3.1.12; RXN0-1133)
   enzyme: lipoate acetyltransferase, encoded by LOC104586674, LOC104587351, LOC104600658, LOC104601757, LOC104596764
   follows step 13
12. a [pyruvate dehydrogenase E2 protein] N6-dihydrolipoyl-L-lysine + NAD+ => a [pyruvate dehydrogenase E2 protein] N6-lipoyl-L-lysine + NADH + H+ (EC 1.8.1.4; RXN0-1132)
   enzyme: dihydrolipoamide dehydrogenase, encoded by LOC104598802, LOC104593915, LOC104593916, LOC104605099
13. pyruvate + a [pyruvate dehydrogenase E2 protein] N6-lipoyl-L-lysine + H+ => a [pyruvate dehydrogenase E2 protein] N6-S-acetyldihydrolipoyl-L-lysine + CO2 (EC 1.2.4.1; RXN0-1134)
   enzyme: pyruvate:[dihydrolipoyllysine-residue acetyltransferase]-lipoyllysine 2-oxidoreductase, encoded by LOC104592796, LOC104593397, LOC104605406, LOC104596102, LOC104590786, LOC104607993, LOC104591799
[TCA cycle II (plants and fungi)]
14. fumarate + H2O <=> (S)-malate (EC 4.2.1.2; FUMHYDR-RXN)
   enzyme: fumarase C, encoded by LOC104598878, LOC104589001
   follows step 22
15. (S)-malate + NAD+ <=> oxaloacetate + NADH + H+ (EC 1.1.1.37; MALATE-DEH-RXN)
   enzyme: malate dehydrogenase, encoded by LOC104610015, LOC104610142, LOC104587331, LOC104612123, LOC104600872, LOC104613084, LOC104602371, LOC104604498, LOC104604574, LOC104598330, LOC104605538, LOC104607582, LOC104592062
16. acetyl-CoA + H2O + oxaloacetate => citrate + coenzyme A + H+ (EC 2.3.3.3, 2.3.3.16, 2.3.3.1; CITSYN-RXN)
   enzyme: citrate synthase, encoded by LOC104603546, LOC104609004
17. citrate <=> cis-aconitate + H2O (EC 4.2.1.3; ACONITATEDEHYDR-RXN)
   enzyme: aconitase, encoded by LOC104610937, LOC104612799, LOC104604302
18. cis-aconitate + H2O <=> D-threo-isocitrate (EC 4.2.1.3; ACONITATEHYDR-RXN)
   enzyme: aconitase, encoded by LOC104610937, LOC104612799, LOC104604302
19. NAD+ + D-threo-isocitrate => 2-oxoglutarate + NADH + CO2 (EC 1.1.1.286, 1.1.1.41; ISOCITRATE-DEHYDROGENASE-NAD+-RXN)
   enzyme: isocitrate dehydrogenase, encoded by LOC104599192, LOC104599244, LOC104599821, LOC104593153, LOC104593346, LOC104601278, LOC104603177, LOC104591424
20. 2-oxoglutarate + coenzyme A + NAD+ => succinyl-CoA + CO2 + NADH (EC 1.2.1.105; 2OXOGLUTARATEDEH-RXN)
   no enzyme is linked to this step in the database
21. succinyl-CoA + ADP + phosphate <=> succinate + coenzyme A + ATP (EC 6.2.1.5; SUCCCOASYN-RXN)
   enzyme: succinyl-CoA synthetase, encoded by LOC104600926, LOC104602835, LOC104586082
22. an electron-transfer quinone + succinate [in] <=> an electron-transfer quinol + fumarate [in] (EC 1.3.5.1; RXN-14971; location: inner membrane (sensu Gram-negative Bacteria))
   enzyme: succinate dehydrogenase, encoded by LOC104609675, LOC104610596, LOC104601877, LOC104595665, LOC104595705, LOC104605866, LOC104607007, LOC104607942

Genes (122): LOC104598147, LOC104610484, LOC104588249, LOC104597444, LOC104603904, LOC104604460, LOC104604128, LOC104595654, LOC104589818, LOC104608607, LOC104608761, LOC104610420, LOC104594094, LOC104588051, LOC104603836, LOC104606877, LOC104609996, LOC104592611, LOC104612484, LOC104587765, LOC104613328, LOC104602041, LOC104594310, LOC104589811, LOC104607517, LOC104602457, LOC104605197, LOC104605564, LOC104597191, LOC104592682, LOC104586725, LOC104611012, LOC104606825, LOC104591636, LOC104591639, LOC104591924, LOC104610834, LOC104595091, LOC104606042, LOC104610711, LOC104603324, LOC104610767, LOC104612943, LOC104597802, LOC104611838, LOC104587589, LOC104600649, LOC104612508, LOC104601180, LOC104597028, LOC104597800, LOC104610148, LOC104610149, LOC104610400, LOC104611174, LOC104611302, LOC104600275, LOC104587381, LOC104612526, LOC104601048, LOC104613264, LOC104603994, LOC104604215, LOC104606028, LOC104591283, LOC104591309, LOC104597708, LOC104586674, LOC104587351, LOC104600658, LOC104601757, LOC104596764, LOC104598802, LOC104593915, LOC104593916, LOC104605099, LOC104592796, LOC104593397, LOC104605406, LOC104596102, LOC104590786, LOC104607993, LOC104591799, LOC104598878, LOC104589001, LOC104610015, LOC104610142, LOC104587331, LOC104612123, LOC104600872, LOC104613084, LOC104602371, LOC104604498, LOC104604574, LOC104598330, LOC104605538, LOC104607582, LOC104592062, LOC104603546, LOC104609004, LOC104610937, LOC104612799, LOC104604302, LOC104599192, LOC104599244, LOC104599821, LOC104593153, LOC104593346, LOC104601278, LOC104603177, LOC104591424, LOC104600926, LOC104602835, LOC104586082, LOC104609675, LOC104610596, LOC104601877, LOC104595665, LOC104595705, LOC104605866, LOC104607007, LOC104607942
